Methane metabolism - Bacillaceae bacterium IKA-2
KEGG pathway bbam00680
Organism: Bacillaceae bacterium IKA-2 (Prokaryotes > Bacteria > Bacilli > unclassified Bacillaceae)
Genes are placed on KEGG's reference pathway by orthology. The organism may not use every step.
Only part of this genome's gene assignments is listed here.
Class: Metabolism > Energy metabolism

[Serine biosynthesis, glycerate-3P => serine (module M00020, complete in this genome)]
(1) 3-Phospho-D-glycerate => 3-Phosphonooxypyruvate. 3-Phospho-D-glycerate + NAD+ <=> 3-Phosphonooxypyruvate + NADH + H+ (R01513, EC 1.1.1.95). Catalysed by D-3-phosphoglycerate dehydrogenase / 2-oxoglutarate reductase: serA (RJD24_06015), RJD24_07730, RJD24_17795.
(2) 3-Phosphonooxypyruvate => O-Phospho-L-serine. O-Phospho-L-serine + 2-Oxoglutarate <=> 3-Phosphonooxypyruvate + L-Glutamate (R04173, EC 2.6.1.52). Catalysed by phosphoserine aminotransferase: serC (RJD24_03660).
(3) O-Phospho-L-serine => L-Serine. O-Phospho-L-serine + H2O <=> L-Serine + Orthophosphate (R00582, EC 3.1.3.3). Catalysed by phosphoserine phosphatase: RJD24_05990.

[Further reactions]
* Glycine => L-Serine. 5,10-Methylenetetrahydrofolate + Glycine + H2O <=> Tetrahydrofolate + L-Serine (R00945, EC 2.1.2.1). Catalysed by glycine hydroxymethyltransferase: glyA (RJD24_02120).
* 2-Phospho-D-glycerate <=> Phosphoenolpyruvate. 2-Phospho-D-glycerate <=> Phosphoenolpyruvate + H2O (R00658, EC 4.2.1.11). Catalysed by enolase 1/2/3: eno (RJD24_19185).
* Oxaloacetate => (S)-Malate. (S)-Malate + NAD+ <=> Oxaloacetate + NADH + H+ (R00342, EC 1.1.1.37). Catalysed by malate dehydrogenase: mdh (RJD24_16470).
* Acetyl phosphate <=> Acetyl-CoA. Acetyl-CoA + Orthophosphate <=> CoA + Acetyl phosphate (R00230, EC 2.3.1.8). Catalysed by phosphate acetyltransferase: pta (RJD24_01910).
* (2R)-3-Sulfolactate => 3-Sulfopyruvate. (2R)-3-Sulfolactate + NAD+ <=> 3-Sulfopyruvate + NADH + H+ (R07136, EC 1.1.1.37). Catalysed by malate dehydrogenase: mdh.
* D-Fructose 1,6-bisphosphate => D-Fructose 6-phosphate. D-Fructose 1,6-bisphosphate + H2O <=> D-Fructose 6-phosphate + Orthophosphate (R00762, EC 3.1.3.11). Catalysed by fructose-1,6-bisphosphatase II: glpX (RJD24_02045), glpX (RJD24_18360).
* D-Fructose 6-phosphate => D-Fructose 1,6-bisphosphate. ATP + D-Fructose 6-phosphate <=> ADP + D-Fructose 1,6-bisphosphate (R00756, EC 2.7.1.11). Catalysed by 6-phosphofructokinase 1: pfkA (RJD24_16505).
* CO2 <=> CO. CO + H2O + 2 Oxidized ferredoxin <=> CO2 + 2 Reduced ferredoxin + 2 H+ (R07157, EC 1.2.7.4). Catalysed by anaerobic carbon-monoxide dehydrogenase catalytic subunit: cooS (RJD24_10570).
* L-Serine => 5,10-Methylenetetrahydromethanopterin. L-Serine + 5,6,7,8-Tetrahydromethanopterin <=> 5,10-Methylenetetrahydromethanopterin + Glycine + H2O (R09099, EC 2.1.2.1). Catalysed by glycine hydroxymethyltransferase: glyA.
* 2-Phospho-D-glycerate <=> 3-Phospho-D-glycerate (R01518, EC 5.4.2.12). Catalysed by 2,3-bisphosphoglycerate-independent phosphoglycerate mutase: gpmI (RJD24_19195).
* Formate => CO2. Formate + NAD+ <=> H+ + CO2 + NADH (R00519, EC 1.17.1.9). Catalysed by formate dehydrogenase major subunit: fdnG (RJD24_17165); formate dehydrogenase iron-sulfur subunit: RJD24_17160.
* Pyruvate => Phosphoenolpyruvate. ATP + Pyruvate + H2O <=> AMP + Phosphoenolpyruvate + Orthophosphate (R00199, EC 2.7.9.2). Catalysed by pyruvate, water dikinase: ppsA (RJD24_06745).
* S-(Hydroxymethyl)glutathione => S-Formylglutathione. S-(Hydroxymethyl)glutathione + NAD+ <=> S-Formylglutathione + NADH + H+ (R06983, EC 1.1.1.284). Catalysed by S-(hydroxymethyl)glutathione dehydrogenase / alcohol dehydrogenase: RJD24_08390.

[Modules complete in this genome]
* Serine biosynthesis, glycerate-3P => serine (M00020)
